MapMan bin: Protein homeostasis > proteolysis > protease inhibitor activities > Serpin protease inhibitor
Species: Coffea canephora
Database: MapMan bin assignment (PLAZA 5.0)
Identifier: 19.4.6.1
Parent bin: Protein homeostasis > proteolysis > protease inhibitor activities

Genes assigned to this bin (4):
Cc10_g03780, Cc10_g08410, Cc10_g03790, Cc02_g11120
